EMBL GEMs Globicatella sulfidifaciens DSM 15739: Reactions with no subsystem
Organism: Globicatella sulfidifaciens DSM 15739
11 reactions and 8 genes.

1. NAD(P)H-flavin oxidoreductase (FLDO), EC 1.5.1.39
   Reduced FMN + Nicotinamide adenine dinucleotide phosphate -> FMN + H+ + Nicotinamide adenine dinucleotide phosphate - reduced  (cytosol)
   Genes: WP_078756584.1

2. Glutathione peroxidase (GTHPe_1)
   Oxidized glutathione + 2 H2O <-> 2 Reduced glutathione + Hydrogen peroxide  (extracellular space)
   Genes: WP_078756537.1

3. Hydroxymethylglutaryl CoA synthase (ir) (HMGCOASi), EC 2.3.3.10
   Acetoacetyl-CoA + Acetyl-CoA + H2O -> Coenzyme A + H+ + Hydroxymethylglutaryl CoA  (cytosol)
   Genes: WP_078756389.1

4. Hydroxymethylglutaryl CoA reductase (ir) (HMGCOARi), EC 1.1.1.34
   2 H+ + 2 Nicotinamide adenine dinucleotide phosphate - reduced + Hydroxymethylglutaryl CoA -> Coenzyme A + 2 Nicotinamide adenine dinucleotide phosphate + R Mevalonate  (cytosol)
   Genes: WP_078756409.1

5. IMP cyclohydrolase (ICH), EC 3.5.4.10
   5-Formamido-1-(5-phospho-D-ribosyl)imidazole-4-carboxamide -> H2O + IMP  (cytosol)
   Genes: WP_078755871.1

6. Nicotinate phosphoribosyltransferase (NCTPPRT)
   Nicotinate D-ribonucleotide + Diphosphate <-> H+ + Nicotinate + 5-Phospho-alpha-D-ribose 1-diphosphate  (cytosol)
   Genes: WP_078755545.1

7. Phosphoglycerate mutase (PGM_1), EC 5.4.2.12
   3-Phospho-D-glycerate <-> D-Glycerate 2-phosphate  (cytosol)
   Genes: WP_078756457.1

8. SCYSSL (SCYSSL_1)
   2 Reduced glutathione + S-Sulfo-L-cysteine <-> L-Cysteine + Oxidized glutathione + H+ + Sulfite  (cytosol)

9. O succinylhomoserine lyase  L cysteine (SHSL1_1)
   L-Cysteine + O-Succinyl-L-homoserine -> H+ + Succinate + L Cystathionine  (cytosol)
   Genes: WP_078756580.1

10. Cystathionine b lyase (CYSTL_1)
   H2O + L Cystathionine -> L-Homocysteine + Ammonium + Pyruvate  (cytosol)

11. Biomass reaction (Growth)
   0.000215957 10-Formyltetrahydrofolate + 0.497466 L-Alanine + 0.000215957 S-Adenosyl-L-methionine + 0.286451 L-Arginine + 0.233442 L-Asparagine + 0.233442 L-Aspartate + 52.4155 ATP + 0.00504062 Calcium + 0.00504062 Chloride + 0.000557809 Coenzyme A + 9.68419e-05 Co2+ + 0.129292 CTP + 0.000686609 Cu2+ + 0.0886878 L-Cysteine + 0.0253397 DATP + 0.0261638 DCTP + 0.0261638 DGTP + 0.0253397 DTTP + 0.000215957 Flavin adenine dinucleotide oxidized + 0.00650293 Fe2+ + 0.00756142 Fe3+ + 0.254849 L-Glutamine + 0.254849 L-Glutamate + 0.59329 Glycine + 0.208303 GTP + 47.0666 H2O + 0.0917461 L-Histidine + 0.281354 L-Isoleucine + 0.189029 Potassium + 0.436303 L-Leucine + 0.332324 L-Lysine + 0.148832 L-Methionine + 0.00840103 Magnesium + 0.000215957 5,10-Methylenetetrahydrofolate + 0.000669178 Mn2+ + 9.68419e-05 Menaquinol 8 + 0.00177318 Nicotinamide adenine dinucleotide + 0.000432883 Nicotinamide adenine dinucleotide phosphate + 0.179414 L-Phenylalanine + 0.214074 L-Proline + 0.000215957 Pyridoxal 5'-phosphate + 0.000215957 Riboflavin + 0.208977 L-Serine + 0.004201 Sulfate + 0.000215957 5,6,7,8-Tetrahydrofolate + 0.000215957 Thiamine diphosphate + 0.245675 L-Threonine + 0.0550478 L-Tryptophan + 0.133541 L-Tyrosine + 0.0968419 Undecaprenyl-diphospho-N-acetylmuramoyl-(N-acetylglucosamine)-L-ala-D-glu-meso-2,6-diaminopimeloyl-D-ala-D-ala + 0.139553 UTP + 0.409798 L-Valine + 0.000330231 Zinc -> 52.2462 ADP + 52.2462 H+ + 52.242 Phosphate + 0.749462 Diphosphate  (cytosol)

Genes: WP_078756584.1, WP_078756537.1, WP_078756409.1, WP_078756389.1, WP_078755871.1, WP_078755545.1, WP_078756457.1, WP_078756580.1